AGORA2 Blautia wexlerae ERR2230049: Nucleotide salvage pathway
Organism: Blautia wexlerae ERR2230049
4 reactions and 3 genes.

1. Adenine Phosphoribosyltransferase, EC 2.4.2.7, 2.4.2.8
   Adenine + 5-Phospho-alpha-D-ribose 1-diphosphate -> AMP + Diphosphate  (cytosol)
   Genes: ERR2230049.contigs.RAST.CDS.796

2. Guanine Phosphoribosyltransferase, EC 2.4.2.22, 2.4.2.7, 2.4.2.8
   Guanine + 5-Phospho-alpha-D-ribose 1-diphosphate -> GMP + Diphosphate  (cytosol)
   Genes: ERR2230049.contigs.RAST.CDS.231

3. Hypoxanthine Phosphoribosyltransferase (Hypoxanthine), EC 2.4.2.8
   Hypoxanthine + 5-Phospho-alpha-D-ribose 1-diphosphate -> IMP + Diphosphate  (cytosol)
   Genes: ERR2230049.contigs.RAST.CDS.231

4. uracil phosphoribosyltransferase, EC 2.4.2.9
   5-Phospho-alpha-D-ribose 1-diphosphate + uracil -> Diphosphate + UMP  (cytosol)
   Genes: unknown gene and ERR2230049.contigs.RAST.CDS.345